Organism: Schrenkiella parvula
Source: MapMan bin assignment (PLAZA 5.0)

Genes assigned to this bin (8):
Sp2g01670, Sp5g34380, Sp6g38550, Sp5g34390, Sp1g14570, Sp5g34400, Sp1g29540, Sp7g12170

MapMan bin: Multi-process regulation > Programmed Cell Death (PCD) system > vacuole-mediated cell death > metacaspase-like regulator (MCP2)
Identifier: 27.2.4.3
Parent bin: Multi-process regulation > Programmed Cell Death (PCD) system > vacuole-mediated cell death
